Organism: Franzmannia pantelleriensis. Proteins placed by automatic annotation (unreviewed entries).

Member: glycine hydroxymethyltransferase (EC 2.1.2.1). Genes: glyA (SAMN05192555_102178, A0A1G9GKK7), glyA (SAMN05192555_110146, A0A1G9RD98)
  (6R)-5,10-methylene-5,6,7,8-tetrahydrofolate + glycine + H2O = (6S)-5,6,7,8-tetrahydrofolate + L-serine [RHEA:15481]
Member: methylenetetrahydrofolate reductase (NADH) (EC 1.5.1.54); methylenetetrahydrofolate reductase [NAD(P)H] (EC 1.5.1.20). Genes: SAMN05192555_107136 (A0A1G9NFQ1), SAMN05192555_12032 (A0A1G9W9S1)
  (6S)-5-methyl-5,6,7,8-tetrahydrofolate + NAD(+) = (6R)-5,10-methylene-5,6,7,8-tetrahydrofolate + NADH + H(+) [RHEA:19821]
Member: formate--tetrahydrofolate ligase (EC 6.3.4.3). Genes: fhs (SAMN05192555_107132, A0A1G9NFG2)
  (6S)-5,6,7,8-tetrahydrofolate + formate + ATP = (6R)-10-formyltetrahydrofolate + ADP + phosphate [RHEA:20221]
Member: methenyltetrahydrofolate cyclohydrolase (EC 3.5.4.9); methylenetetrahydrofolate dehydrogenase (NADP(+)) (EC 1.5.1.5). Genes: folD (SAMN05192555_106232, A0A1G9MHR9)
  (6R)-5,10-methenyltetrahydrofolate + H2O = (6R)-10-formyltetrahydrofolate + H(+) [RHEA:23700]
  (6R)-5,10-methylene-5,6,7,8-tetrahydrofolate + NADP(+) = (6R)-5,10-methenyltetrahydrofolate + NADPH [RHEA:22812]

Pathway: tetrahydrofolate interconversion (one-carbon metabolism) in Franzmannia pantelleriensis.
